Creatine biosynthesis in Quiscalus mexicanus

Class: Amine and polyamine biosynthesis. Proteins placed by automatic annotation (unreviewed entries).

Sub-pathway: creatine from L-arginine and glycine
Step 1 of 2: glycine amidinotransferase (EC 2.1.4.1). Genes: Gatm (QUIMEX_R08708, A0A7L2FQE7)
  L-arginine + glycine = guanidinoacetate + L-ornithine [RHEA:13201]
